Phenylpropanoid biosynthesis in unclassified Prevotellaceae (metagenomic species pangenome msp_0765)
Subsystem of Gut microbiome atlas model msp_0765, a genome-scale metabolic model of unclassified Prevotellaceae (metagenomic species pangenome msp_0765). It holds 4 reactions.
The model file names no subsystems; reactions are grouped by the subsystem or pathway that their identifiers have in BiGG, VMH, KEGG or MetaCyc, so a group may be only a fragment of its pathway.

1. phenylacrylic acid decarboxylase (rxn02118), EC 4.1.1.-
   H+ + 4-Coumarate → CO2 + 4-Vinylphenol  (cytosol)

2. rxn02415, EC 4.1.1.-
   H+ + Caffeate → CO2 + 3,4-Dihydroxystyrene  (cytosol)

3. beta-D-Glucosyl-2-coumarinate glucohydrolase (rxn03402), EC 3.2.1.21
   H2O + beta-D-Glucosyl-2-coumarinate → D-Glucose + 2-Coumarinate  (cytosol)

4. S-adenosyl-L-methionine:caffeoyl-CoA 3-O-methyltransferase (rxn04432), EC 2.1.1.104
   S-Adenosyl-L-methionine + 5-Hydroxyferuloyl-CoA ⇌ S-Adenosyl-homocysteine + H+ + Sinapoyl-CoA  (cytosol)